Redox homeostasis > tocopherol biosynthesis > homogentisate phytyltransferase (VTE2/HPT)
Malus domestica, MapMan bin assignment (PLAZA 5.0)

Identifier: 10.6.3
Parent bin: Redox homeostasis > tocopherol biosynthesis

Genes assigned to this bin (3):
- MD16G1255400
- MD08G1060100
- MD13G1248300
